Organism: Enterococcus aquimarinus. Proteins placed by automatic annotation (unreviewed entries).

Sub-pathway: FAD from FMN
Step 1 of 1: FAD synthase (EC 2.7.7.2); riboflavin kinase (EC 2.7.1.26). Genes: RU93_GL000903 (A0A1L8QNV4)
  FMN + ATP + H(+) = FAD + diphosphate [RHEA:17237]
  riboflavin + ATP = FMN + ADP + H(+) [RHEA:14357]

Pathway: FAD biosynthesis (cofactor biosynthesis) in Enterococcus aquimarinus.
